Carnitine metabolism in Pseudomonas reinekei

Class: Amine and polyamine metabolism. Proteins placed by automatic annotation (unreviewed entries).

Member: carnitine 3-dehydrogenase (EC 1.1.1.108). Genes: BVK86_09730 (A0A1H0QF38)
  carnitine + NAD(+) = 3-dehydrocarnitine + NADH + H(+) [RHEA:19265]
